Organism: Microbacterium ginsengisoli. Proteins placed by automatic annotation (unreviewed entries).

Sub-pathway: S-adenosyl-L-methionine from L-methionine
Step 1 of 1: methionine adenosyltransferase (EC 2.5.1.6). Genes: metK (RR49_02193, A0A0F0LTZ3)
  L-methionine + ATP + H2O = S-adenosyl-L-methionine + phosphate + diphosphate [RHEA:21080]

Pathway: S-adenosyl-L-methionine biosynthesis (amino-acid biosynthesis) in Microbacterium ginsengisoli.
